One subsystem of EMBL GEMs Cetobacterium ceti ATCC 700028, a genome-scale metabolic model of Cetobacterium ceti ATCC 700028: 22 reactions and 22 genes.
The model file names no subsystems; reactions are grouped by the subsystem or pathway that their identifiers have in BiGG, VMH, KEGG or MetaCyc, so a group may be only a fragment of its pathway.

1. Adenylosuccinate synthase, EC 6.3.4.4
   L-Aspartate + GTP + IMP → N6-(1,2-Dicarboxyethyl)-AMP + GDP + 2 H+ + Phosphate  (cytosol)
   Genes: WP_078692600.1

2. Adenylsuccinate lyase, EC 4.3.2.2
   N6-(1,2-Dicarboxyethyl)-AMP ⇌ AMP + Fumarate  (cytosol)
   Genes: WP_078694544.1

3. Adenylosuccinate lyase, EC 4.3.2.2
   (S)-2-[5-Amino-1-(5-phospho-D-ribosyl)imidazole-4-carboxamido]succinate ⇌ 5-Amino-1-(5-Phospho-D-ribosyl)imidazole-4-carboxamide + Fumarate  (cytosol)
   Genes: WP_078694544.1

4. Phosphoribosylaminoimidazolecarboxamide formyltransferase, EC 2.1.2.3
   10-Formyltetrahydrofolate + 5-Amino-1-(5-Phospho-D-ribosyl)imidazole-4-carboxamide ⇌ 5-Formamido-1-(5-phospho-D-ribosyl)imidazole-4-carboxamide + 5,6,7,8-Tetrahydrofolate  (cytosol)
   Genes: WP_078692933.1

5. IMP cyclohydrolase, EC 3.5.4.10
   H2O + IMP ⇌ 5-Formamido-1-(5-phospho-D-ribosyl)imidazole-4-carboxamide  (cytosol)
   Genes: WP_078692933.1

6. Phosphoribosylglycinamide formyltransferase, EC 2.1.2.2
   10-Formyltetrahydrofolate + N1-(5-Phospho-D-ribosyl)glycinamide ⇌ N2-Formyl-N1-(5-phospho-D-ribosyl)glycinamide + H+ + 5,6,7,8-Tetrahydrofolate  (cytosol)
   Genes: WP_078692934.1

7. Phosphoribosylformylglycinamidine synthase, EC 6.3.5.3
   ATP + N2-Formyl-N1-(5-phospho-D-ribosyl)glycinamide + L-Glutamine + H2O → ADP + 2-(Formamido)-N1-(5-phospho-D-ribosyl)acetamidine + L-Glutamate + H+ + Phosphate  (cytosol)
   Genes: WP_078692938.1

8. Phosphoribosylaminoimidazole carboxylase, EC 6.3.4.18
   5-amino-1-(5-phospho-D-ribosyl)imidazole + ATP + Bicarbonate → 5-phosphoribosyl-5-carboxyaminoimidazole + ADP + H+ + Phosphate  (cytosol)
   Genes: WP_078692939.1

9. Phosphoribosylaminoimidazole carboxylase (mutase rxn), EC 5.4.99.18
   5-amino-1-(5-phospho-D-ribosyl)imidazole-4-carboxylate ⇌ 5-phosphoribosyl-5-carboxyaminoimidazole  (cytosol)
   Genes: WP_078692940.1

10. Aspartate carbamoyltransferase, EC 2.1.3.2
   L-Aspartate + Carbamoyl phosphate → N-Carbamoyl-L-aspartate + H+ + Phosphate  (cytosol)
   Genes: WP_078692977.1

11. Dihydroorotase, EC 3.5.2.3
   (S)-Dihydroorotate + H2O ⇌ N-Carbamoyl-L-aspartate + H+  (cytosol)
   Genes: WP_078692975.1 or WP_078693537.1

12. CTP synthase (glutamine), EC 6.3.4.2
   ATP + L-Glutamine + H2O + UTP → ADP + CTP + L-Glutamate + 2 H+ + Phosphate  (cytosol)
   Genes: WP_078693945.1

13. Dihydroorotic acid (menaquinone-8)
   (S)-Dihydroorotate + Menaquinone 8 → Menaquinol 8 + Orotate  (cytosol)
   Genes: WP_078692976.1 and WP_078693266.1

14. Orotate phosphoribosyltransferase, EC 2.4.2.10
   Orotidine 5'-phosphate + Diphosphate ⇌ Orotate + 5-Phospho-alpha-D-ribose 1-diphosphate  (cytosol)
   Genes: WP_078692974.1

15. Glutamine phosphoribosyldiphosphate amidotransferase, EC 2.4.2.14
   L-Glutamine + H2O + 5-Phospho-alpha-D-ribose 1-diphosphate → L-Glutamate + Diphosphate + 5-Phospho-beta-D-ribosylamine  (cytosol)
   Genes: WP_078692936.1

16. Phosphoribosylglycinamide synthase, EC 6.3.4.13
   ATP + Glycine + 5-Phospho-beta-D-ribosylamine ⇌ ADP + N1-(5-Phospho-D-ribosyl)glycinamide + H+ + Phosphate  (cytosol)
   Genes: WP_078692932.1

17. IMP dehydrogenase, EC 1.1.1.205
   H2O + IMP + NAD+ → H+ + NADH + Xanthosine 5'-phosphate  (cytosol)
   Genes: WP_078692739.1 or WP_078694220.1

18. GMP synthase, EC 6.3.5.2
   ATP + Ammonium + Xanthosine 5'-phosphate → AMP + GMP + 2 H+ + Diphosphate  (cytosol)
   Genes: WP_078694483.1

19. Guanylate kinase  GMPdATP, EC 2.7.4.8
   DATP + GMP ⇌ DADP + GDP  (cytosol)
   Genes: WP_078694687.1

20. GMP synthase, EC 6.3.5.2
   ATP + L-Glutamine + H2O + Xanthosine 5'-phosphate → AMP + L-Glutamate + GMP + 2 H+ + Diphosphate  (cytosol)
   Genes: WP_078694483.1

21. Orotidine-5'-phosphate decarboxylase, EC 4.1.1.23
   H+ + Orotidine 5'-phosphate → CO2 + UMP  (cytosol)
   Genes: WP_078693267.1

22. Phosphoribosylaminoimidazolesuccinocarboxamide synthase, EC 6.3.2.6
   5-amino-1-(5-phospho-D-ribosyl)imidazole-4-carboxylate + L-Aspartate + ATP → (S)-2-[5-Amino-1-(5-phospho-D-ribosyl)imidazole-4-carboxamido]succinate + ADP + H+ + Phosphate  (cytosol)
   Genes: WP_078692937.1

Genes: WP_078694544.1, WP_078692600.1, WP_078692933.1, WP_078692939.1, WP_078692940.1, WP_078692977.1, WP_078693945.1, WP_078692976.1, WP_078693266.1, WP_078692975.1, WP_078693537.1, WP_078692934.1, WP_078694687.1, WP_078692936.1, WP_078694483.1, WP_078692739.1, WP_078694220.1, WP_078693267.1, WP_078692974.1, WP_078692932.1, WP_078692937.1, WP_078692938.1

Subsystem: Purine and Pyrimidine Biosynthesis